Menaquinone biosynthesis in Candidatus Accumulibacter similis

Genome GCA_013347225.1 (Betaproteobacteria); 7 of 12 orthologous groups present.

- MenF, Isochorismate synthase (COG1169; EC 5.4.4.2): HT579_07605 (QKS28795.1, 473 aa)
  chorismate = isochorismate
- MenD, 2-succinyl-5-enolpyruvyl-6-hydroxy-3-cyclohexene-1-carboxylate synthase (COG1165; EC 2.2.1.9): HT579_07610 (QKS28796.1, 578 aa)
  isochorismate + 2-oxoglutarate + H(+) = 5-enolpyruvoyl-6-hydroxy-2-succinyl-cyclohex-3-ene-1-carboxylate + CO2
- MenH, 2-succinyl-6-hydroxy-2,4-cyclohexadiene-1-carboxylate synthase (COG0596; EC 4.2.99.20): HT579_07205 (QKS28726.1, 344 aa), HT579_08100 (QKS31564.1, 310 aa), HT579_11225 (QKS29428.1, 283 aa), HT579_12915 (QKS29732.1, 294 aa), HT579_13335 (QKS29806.1, 263 aa), HT579_15765 (QKS30248.1, 277 aa), HT579_16155 (QKS30311.1, 289 aa), HT579_17095 (QKS30477.1, 254 aa), HT579_17325 (QKS30518.1, 293 aa)
  5-enolpyruvoyl-6-hydroxy-2-succinyl-cyclohex-3-ene-1-carboxylate = (1R,6R)-6-hydroxy-2-succinyl-cyclohexa-2,4-diene-1-carboxylate + pyruvate
- MenE/FadK, O-succinylbenzoic acid-CoA ligase (COG0318; EC 6.2.1.26): HT579_00295 (QKS27537.1, 544 aa), HT579_02705 (QKS27957.1, 545 aa), HT579_05735 (QKS28473.1, 506 aa), HT579_07600 (QKS28794.1, 457 aa), HT579_08960 (QKS29022.1, 558 aa), HT579_11255 (QKS29433.1, 509 aa), HT579_11775 (QKS29524.1, 546 aa), HT579_19850 (QKS30973.1, 938 aa), HT579_20225 (QKS31041.1, 517 aa)
  2-succinylbenzoate + ATP + CoA = 2-succinylbenzoyl-CoA + AMP + diphosphate
- MenB, 1,4-dihydroxy-2-naphthoyl-CoA synthase (COG0447; EC 4.1.3.36): HT579_14945 (QKS30108.1, 279 aa)
  2-succinylbenzoyl-CoA + H(+) = 1,4-dihydroxy-2-naphthoyl-CoA + H2O
- FadM, 1,4-dihydroxy-2-naphthoyl-CoA hydrolase (COG0824; EC 3.1.2.28): HT579_02905 (QKS27991.1, 147 aa), HT579_05070 (QKS28360.1, 145 aa), HT579_12925 (QKS31637.1, 135 aa), HT579_14915 (QKS30102.1, 147 aa)
  1,4-dihydroxy-2-naphthoyl-CoA + H2O = 1,4-dihydroxy-2-naphthoate + CoA + H(+)
- MenA, 1,4-dihydroxy-2-naphthoate polyprenyltransferase (COG1575; EC 2.5.1.74): HT579_10300 (QKS31598.1, 296 aa)
  an all-trans-polyprenyl diphosphate + 1,4-dihydroxy-2-naphthoate + H(+) = a 2-demethylmenaquinol + CO2 + diphosphate
Not found in this genome: MenC (COG1441), MqnA (COG1427), Add (COG1816), MtnN (COG0775), MqnD (COG2107)
